MapMan bin: Photosynthesis > photophosphorylation > cytochrome b6/f complex > assembly > assembly factor (DAC)
Species: Triticum turgidum
Database: MapMan bin assignment (PLAZA 5.0)
Identifier: 1.1.2.9.6
Parent bin: Photosynthesis > photophosphorylation > cytochrome b6/f complex > assembly

Genes assigned to this bin (2):
- TRITD3Bv1G186330
- TRITD3Av1G205700
